# Glycerolipid metabolism - Pseudomonas tremae
KEGG pathway ptre00561
Organism: Pseudomonas tremae (Prokaryotes > Bacteria > other Gammaproteobacteria > Pseudomonas)
Genes are placed on KEGG's reference pathway by orthology. The organism may not use every step.
Only part of this genome's gene assignments is listed here.
Class: Metabolism > Lipid metabolism

## Reactions
sn-Glycerol 3-phosphate => 1-Acyl-sn-glycerol 3-phosphate. sn-Glycerol 3-phosphate + Acyl-CoA <=> 1-Acyl-sn-glycerol 3-phosphate + CoA (R00851, EC 2.3.1.15). Catalysed by glycerol-3-phosphate O-acyltransferase: plsB (I9H09_06520).
Glycerol => sn-Glycerol 3-phosphate. ATP + Glycerol <=> ADP + sn-Glycerol 3-phosphate (R00847, EC 2.7.1.30). Catalysed by glycerol kinase: glpK (I9H09_18290).
Acyl phosphate + sn-Glycerol 3-phosphate => 1-Acyl-sn-glycerol 3-phosphate. Acyl phosphate + sn-Glycerol 3-phosphate <=> 1-Acyl-sn-glycerol 3-phosphate + Orthophosphate (R12241, EC 2.3.1.275). Catalysed by acyl phosphate:glycerol-3-phosphate acyltransferase: plsY (I9H09_02060).
Glycerone => Glycerone phosphate. Phosphoenolpyruvate + Glycerone <=> Pyruvate + Glycerone phosphate (R01012, EC 2.7.1.121). Catalysed by phosphoenolpyruvate---glycerone phosphotransferase subunit DhaL: dhaL (I9H09_12820).
D-Glyceraldehyde <=> D-Glycerate. D-Glyceraldehyde + NAD+ + H2O <=> D-Glycerate + NADH + H+ (R01752, EC 1.2.1.3). Catalysed by aldehyde dehydrogenase (NAD+): I9H09_08295, I9H09_09725.
Glycerol <=> D-Glyceraldehyde. Glycerol + NADP+ <=> D-Glyceraldehyde + NADPH + H+ (R01041, EC 1.1.1.2). Catalysed by alcohol dehydrogenase (NADP+): I9H09_15690.
Acyl-[acyl-carrier protein] => Acyl phosphate. Acyl-[acyl-carrier protein] + Orthophosphate <=> Acyl phosphate + Acyl-carrier protein (R12240, EC 2.3.1.274). Catalysed by phosphate acyltransferase: plsX (I9H09_16660).
